Thiamine diphosphate biosynthesis in Bernardetia litoralis DSM 6794

Class: Cofactor biosynthesis. Proteins placed by automatic annotation (unreviewed entries).

Sub-pathway: 4-methyl-5-(2-phosphoethyl)-thiazole from 5-(2-hydroxyethyl)-4-methylthiazole
Step 1 of 1: hydroxyethylthiazole kinase (EC 2.7.1.50). Genes: thiM (Fleli_0176, I4AFE0)
  5-(2-hydroxyethyl)-4-methylthiazole + ATP = 4-methyl-5-(2-phosphooxyethyl)-thiazole + ADP + H(+) [RHEA:24212]

Sub-pathway: thiamine phosphate from 4-amino-2-methyl-5-diphosphomethylpyrimidine and 4-methyl-5-(2-phosphoethyl)-thiazole
Step 1 of 1: thiamine phosphate synthase (EC 2.5.1.3). Genes: thiE (Fleli_0177, I4AFE1)
  4-methyl-5-(2-phosphooxyethyl)-thiazole + 4-amino-2-methyl-5-(diphosphooxymethyl)pyrimidine + H(+) = thiamine phosphate + diphosphate [RHEA:22328]
  2-[(2R,5Z)-2-carboxy-4-methylthiazol-5(2H)-ylidene]ethyl phosphate + 4-amino-2-methyl-5-(diphosphooxymethyl)pyrimidine + 2 H(+) = thiamine phosphate + CO2 + diphosphate [RHEA:47844]
  2-(2-carboxy-4-methylthiazol-5-yl)ethyl phosphate + 4-amino-2-methyl-5-(diphosphooxymethyl)pyrimidine + 2 H(+) = thiamine phosphate + CO2 + diphosphate [RHEA:47848]

Sub-pathway: thiamine diphosphate from thiamine phosphate
Step 1 of 1: thiamine-phosphate kinase (EC 2.7.4.16). Genes: thiL (Fleli_3153, I4ANF4)
  thiamine phosphate + ATP = thiamine diphosphate + ADP [RHEA:15913]
